Organism: Chinchilla lanigera
Source: Rat Genome Database Pathway Ontology annotations
Evidence codes: ISO sequence orthology

Genes annotated directly (2):
- Ins (insulin): ISO PMID:9809695
- Insr (insulin receptor): ISO PMID:9809695

Pathway: altered insulin signaling pathway
An insulin signaling pathway that deviates from what its normal course should be. Deregulation of insulin signaling can have profound health consequences due to its potential to alter glucose and energy homeostasis.
Identifier: PW:0000596
Parent terms: is a insulin signaling pathway; is a altered energy homeostasis pathway; is a altered peptide and protein hormone signaling pathway; is a altered glucose homeostasis pathway
